Organism: Bradyrhizobium stylosanthis. Proteins placed by automatic annotation (unreviewed entries).

Sub-pathway: UDP from UMP (UMPK route)
Step 1 of 1: UMP kinase (EC 2.7.4.22). Genes: pyrH (FBZ96_106220, A0A560DJ88)
  UMP + ATP = UDP + ADP [RHEA:24400]

Sub-pathway: CTP from UDP
Step 2 of 2: CTP synthase (glutamine hydrolyzing) (EC 6.3.4.2). Genes: pyrG (FBZ96_106166, A0A560DJ25)
  UTP + L-glutamine + ATP + H2O = CTP + L-glutamate + ADP + phosphate + 2 H(+) [RHEA:26426]
  UTP + NH4(+) + ATP = CTP + ADP + phosphate + 2 H(+) [RHEA:16597]
  L-glutamine + H2O = L-glutamate + NH4(+) [RHEA:15889]

Pathway: CTP biosynthesis via de novo pathway (pyrimidine metabolism) in Bradyrhizobium stylosanthis.
